Isoprenoid biosynthesis in Anaeromicropila herbilytica TB5

Genome GCF_016591975.1 (Clostridia); 12 of 18 orthologous groups present.

- GpsA, Glycerol-3-phosphate dehydrogenase (COG0240; EC 1.1.1.94): bsdtb5_RS12810 (WP_271716098.1, 318 aa), bsdtb5_RS13135 (WP_271712438.1, 337 aa)
- DAK1, Dihydroxyacetone kinase (COG2376; EC 2.7.1.29;EC 2.7.1.121): bsdtb5_RS14800 (WP_271712750.1, 589 aa)
- GldA, Glycerol dehydrogenase (COG0371; EC 1.1.1.6): bsdtb5_RS07440 (WP_271715400.1, 419 aa), bsdtb5_RS13830 (WP_271712566.1, 432 aa), bsdtb5_RS14805 (WP_271712751.1, 375 aa)
- Idi, Isopentenyldiphosphate isomerase (COG1443; EC 5.3.3.2): bsdtb5_RS01850 (WP_271714354.1, 174 aa), bsdtb5_RS03305 (WP_271714632.1, 172 aa)
- LldD, Isopentenyl-diphosphate delta-isomerase (COG1304; EC 5.3.3.2): bsdtb5_RS16050 (WP_271712984.1, 340 aa)
- Dxr, 1-deoxy-D-xylulose 5-phosphate reductoisomerase (COG0743; EC 1.1.1.267): bsdtb5_RS14005 (WP_271712598.1, 380 aa)
- IspA, Geranylgeranyl pyrophosphate synthase (COG0142; EC 2.5.1.10): bsdtb5_RS08650 (WP_271715625.1, 299 aa)
- IspD, 2-C-methyl-D-erythritol 4-phosphate cytidylyltransferase (COG1211; EC 2.7.7.60): bsdtb5_RS04885 (WP_271714939.1, 233 aa), bsdtb5_RS05570 (WP_271716056.1, 235 aa)
- IspE, 4-diphosphocytidyl-2-C-methyl-D-erythritol 2-phosphate synthase (COG1947; EC 2.7.1.148): bsdtb5_RS00580 (WP_271714118.1, 291 aa)
- IspF, 2-C-methyl-D-erythritol 2,4-cyclodiphosphate synthase (COG0245; EC 4.6.1.12): bsdtb5_RS18660 (WP_271713473.1, 184 aa)
- IspG, 4-hydroxy-3-methylbut-2-enyl diphosphate synthase IspG/GcpE (COG0821; EC 1.17.7.1;EC 1.17.7.3): bsdtb5_RS13995 (WP_271716112.1, 351 aa)
- IspH, 4-Hydroxy-3-methylbut-2-enyl diphosphate reductase IspH (COG0761; EC 1.17.7.4): bsdtb5_RS13685 (WP_271716110.1, 642 aa)
Not found in this genome: GlpA (COG0578), PksG (COG3425), HMG1 (COG1257), ERG12 (COG1577), ERG8 (COG3890), MVD1 (COG3407)
